Organism: Ureibacillus xyleni. Proteins placed by automatic annotation (unreviewed entries).

Sub-pathway: (4-hydroxyphenyl)pyruvate from prephenate (NAD(+) route)
Step 1 of 1: prephenate dehydrogenase (EC 1.3.1.12). Genes: SAMN05880501_11198 (A0A285THU6)
  prephenate + NAD(+) = 3-(4-hydroxyphenyl)pyruvate + CO2 + NADH [RHEA:13869]

Pathway: L-tyrosine biosynthesis (amino-acid biosynthesis) in Ureibacillus xyleni.
